# Photosynthesis > photophosphorylation > photosystem II > LHC-II complex > component LHCb4

Organism: Helianthus annuus
Source: MapMan bin assignment (PLAZA 5.0)

Genes assigned to this bin (2):
- HanXRQChr01g0005951
- HanXRQChr15g0464041

Identifier: 1.1.1.1.2
Parent bin: Photosynthesis > photophosphorylation > photosystem II > LHC-II complex
